Pathway: Cadherin signaling - Centruroides vittatus (striped bark scorpion)
KEGG pathway cvs04519
Organism: Centruroides vittatus (striped bark scorpion) (Eukaryotes > Animals > other Arthropods > Chelicerates)
Genes are placed on KEGG's reference pathway by orthology. The organism may not use every step.
Only part of this genome's gene assignments is listed here.

Interactions and regulation (reference wiring, genes placed by orthology)
* The complex of Abi + HSPC300 + Hem + Cyfip activates Arpc5 group (Arpc5, Arpc4, Arpc3A, Arpc1, Arp3, Arpc2, 136978202 [ARPC5], 136977228 [ACTR2]).
* Arpc5 group activates 136980146 [ACTB_G1].
* Wnt6 group (Wnt6, 136973788 [WNT16], 136973800 [WNT2], 136979074 [WNT5], 136989402 [WNT6], 136968934 [WNT9]) activates the complex of arr + fz/136968616 [FZD9_10]/136969852 [FZD5_8].
* The complex of arr + fz/136968616 [FZD9_10]/136969852 [FZD5_8] activates dsh.
* dsh inhibits the complex of sgg + 136990676 [AXIN1].
* arm/136968182 [CTNNB1] indirectly activates arm/136968182 [CTNNB1].
* arm/136968182 [CTNNB1] dissociates from alpha-Cat.
* arm/136968182 [CTNNB1] activates 136988538 [EP300].
* alpha-Cat inhibits IKKbeta.
* IKKbeta activates 136985338 [NFKBIA] by phosphorylation.
* 136985338 [NFKBIA] dissociates from 136982650 [NFKB1].
* 136981994 [RHOA] activates Rok.
* Rok indirectly activates IKKbeta.
* sgg inhibits arm/136968182 [CTNNB1] by phosphorylation.
* 136990676 [AXIN1] activates the complex of sgg + 136974263 [CSNK1A].
* arm/136968182 [CTNNB1] binds alpha-Cat.
* alpha-Cat binds 136972458 [AJUBA], 136980146 [ACTB_G1] and Vinc group (Vinc, Actn, 136973308 [AF6], 136973645 [VCL]).
* alpha-Cat activates the complex of kibra + Mer.
* 136972458 [AJUBA] indirectly activates the complex of sd + yki.
* 136972458 [AJUBA] inhibits the complex of 136982119 [LATS1_2] + mats.
* The complex of 136982119 [LATS1_2] + mats inhibits the complex of sd + yki by phosphorylation.
* Vinc group binds 136980146 [ACTB_G1].
* RhoGAPp190 inhibits 136981994 [RHOA].
* kibra activates the complex of 136982119 [LATS1_2] + mats.
* Mer activates the complex of 136969501 [SAV1] + hpo.
* The complex of 136969501 [SAV1] + hpo activates 136982119 [LATS1_2] by phosphorylation.
* Tao activates lic by phosphorylation.
* 136972896 [EGFR] indirectly activates 136968784 [MRAS]/136968385 [KRAS].
* Dsor1 activates 136976650 [ERK] by phosphorylation.
* The complex of Abi + HSPC300 + Hem + Cyfip activates Arpc5 group.
* 136980146 [ACTB_G1] indirectly activates 136981743 [GABRA] group (136981743 [GABRA], 136981766 [GABRA], 136968175 [GABRB], 136981745 [GABRB]).
* 136975771 [SHOC2] activates 136968784 [MRAS]/136968385 [KRAS].
* Cad99C binds the complex of 136975911 [LHFPL] group (136975911 [LHFPL], 136987072 [LHFPL], 136989091 [LHFPL], 136989206 [LHFPL]) + 136968405 [TMIE]/136985695 [TMIE] + Tmc/136976048 [TMC]/136990684 [TMC] + Cib2.
* Sans/136987641 [USH1G] binds ck/136979743 [MYO1].
* Wnt6 group activates the complex of arr + fz/136968616 [FZD9_10]/136969852 [FZD5_8].
* The complex of arr + fz/136968616 [FZD9_10]/136969852 [FZD5_8] indirectly activates arm/136968182 [CTNNB1].
* arm/136968182 [CTNNB1] activates 136988538 [EP300].
* stan/136980702 [CELSR1] binds the complex of stan/136980702 [CELSR1] + Vang.
* Vang activates 136977454 [PRICKLE].
* 136979074 [WNT5] activates the complex of stan/136980702 [CELSR1] + fz/136968616 [FZD9_10]/136969852 [FZD5_8].
* The complex of stan/136980702 [CELSR1] + fz/136968616 [FZD9_10]/136969852 [FZD5_8] activates the complex of dsh + 136988862 [ANKRD6].

Genes
* 136973800: wingless-type MMTV integration site family, member 2 [K00182]
* 136979074: wingless-type MMTV integration site family, member 5 [K00444]
* Wnt6 (136969354): wingless-type MMTV integration site family, member 6 [K00445]
* 136989402: wingless-type MMTV integration site family, member 6 [K00445]
* 136968934: wingless-type MMTV integration site family, member 9 [K01064]
* 136973788: wingless-type MMTV integration site family, member 16 [K01558]
* 136968182: catenin beta 1 [K02105]
* arm (136990811): catenin beta 1 [K02105]
* 136990676: axin 1 [K02157]
* dsh (136986830): segment polarity protein dishevelled [K02353]
* 136969852: frizzled 5/8 [K02375]
* fz (136969857): frizzled 1/7 [K02432]
* 136982650: nuclear factor NF-kappa-B p105 subunit [K02580]
* 136968616: frizzled 9/10 [K02842]
* arr (136978023): low density lipoprotein receptor-related protein 5/6 [K03068]
* sgg (136977673): glycogen synthase kinase 3 beta [K03083; EC 2.7.11.26]
* 136972896: epidermal growth factor receptor [K04361; EC 2.7.10.1]
* Dsor1 (136979224): mitogen-activated protein kinase kinase 1 [K04368; EC 2.7.12.2]
* 136976650: mitogen-activated protein kinase 1/3 [K04371; EC 2.7.11.24]
* hpo (136988468): serine/threonine kinase 3 [K04412]
* Tao (136980017): thousand and one amino acid protein kinase [K04429; EC 2.7.11.1]
* lic (136983745): mitogen-activated protein kinase kinase 3 [K04432; EC 2.7.12.2]
* 136988538: E1A/CREB-binding protein [K04498; EC 2.3.1.48]
* Psn (136984960): presenilin 1 [K04505; EC 3.4.23.-]
* Vang (136984767): vang-like [K04510]
* 136977454: prickle [K04511]
* 136981994: ras-like GTP-binding protein Rho1 isoform X1 [K04513]
* Rok (136982546): Rho-associated protein kinase 1 [K04514; EC 2.7.11.39]
* 136980702: cadherin EGF LAG seven-pass G-type receptor 1 [K04600]
* stan (136987230): cadherin EGF LAG seven-pass G-type receptor 1 [K04600]
* 136985338: NF-kappa-B inhibitor alpha [K04734]
* 136975892: proto-oncogene tyrosine-protein kinase Met [K05099; EC 2.7.10.1]
* 136989212: tyrosine-protein kinase RYK-like [K05128; EC 2.7.10.1]
* 136981743: gamma-aminobutyric acid receptor subunit alpha-1-like [K05175]
* 136981766: gamma-aminobutyric acid receptor alpha-like [K05175]
* 136968175: gamma-aminobutyric acid receptor subunit beta-like isoform X1 [K05181]
* 136981745: gamma-aminobutyric acid receptor subunit beta-like [K05181]
* 136986462: arginine-glutamic acid dipeptide repeats protein [K05628]
* alpha-Cat (136975377): catenin alpha [K05691]
* 136980146: actin-3-like [K05692]
* Actn (136969521): actinin alpha 1/4 [K05699]
* 136973645: vinculin [K05700]
* Vinc (136973814): vinculin [K05700]
* 136973308: afadin [K05702]
* 136970549: focal adhesion kinase 1-like isoform X1 [K05725; EC 2.7.10.2]
* 136976879: LOW QUALITY PROTEIN: focal adhesion kinase 1-like [K05725; EC 2.7.10.2]
* 136985262: guanine nucleotide exchange factor VAV [K05730]
* RhoGAPp190 (136970849): glucocorticoid receptor DNA-binding factor 1 [K05732]
* Cyfip (136983881): cytoplasmic FMR1 interacting protein [K05749]
* Hem (136985885): NCK-associated protein 1 [K05750]
* Abi (136975853): abl interactor 2 [K05751]
* HSPC300 (136968688): chromosome 3 open reading frame 10 [K05752]
* Arpc5 (136975957): actin related protein 2/3 complex, subunit 5 [K05754]
* 136978202: actin related protein 2/3 complex, subunit 5 [K05754]
* Arpc4 (136969189): actin related protein 2/3 complex, subunit 4 [K05755]
* Arpc3A (136984431): actin related protein 2/3 complex, subunit 3 [K05756]
* Arpc1 (136971401): actin related protein 2/3 complex, subunit 1A/1B [K05757]
* Arpc2 (136977540): actin related protein 2/3 complex, subunit 2 [K05758]
* sdt (136985315): MAGUK p55 subfamily member 5 [K06091]
* 136970671: angiomotin like [K06104]
* pen-2 (136975942): presenilin enhancer 2 [K06170]
* Nct (136984749): nicastrin [K06171]
* aph-1 (136989486): gamma-secretase subunit APH-1 [K06172]
* 136972440: serine/threonine-protein phosphatase PP1-gamma catalytic subunit B-like [K06269; EC 3.1.3.16]
* 136972442: serine/threonine-protein phosphatase PP1-gamma catalytic subunit B-like [K06269; EC 3.1.3.16]
* mats (136986404): MOB kinase activator 1 [K06685]
* IKKbeta (136987834): inhibitor of nuclear factor kappa-B kinase subunit beta [K07209; EC 2.7.11.10]
* 136968385: ras-like protein 1 [K07827]
* 136968784: Ras-related protein M-Ras [K07831]
* 136982119: serine/threonine-protein kinase Warts-like [K08791; EC 2.7.11.1]
* 136974263: casein kinase I-like [K08957; EC 2.7.11.1]
* sd (136972771): transcriptional enhancer factor [K09448]
* 136979743: unconventional myosin-Ie-like [K10356]
* ck (136983226): myosin VIIa [K10359]
* 14-3-3zeta (136974550): 14-3-3 protein beta/theta/zeta [K16197]
* Cad99C (136985684): protocadherin-15 [K16500]
* 136976272: protocadherin-16/23 [K16507]
* 136972458: Wilms tumor protein 1-interacting protein homolog [K16682]
* Mer (136980019): merlin [K16684]
* kibra (136975159): protein KIBRA [K16685]
* 136969501: scaffold protein salvador [K16686]
* yki (136989064): transcriptional coactivator YAP1 [K16687]
* 136977228: actin-related protein 2-like [K17260]
* Arp3 (136970013): actin-related protein 3 [K18584]
* 136975771: leucine-rich repeat protein SHOC2 [K19613]
* 136988862: ankyrin repeat domain-containing protein 6 [K21435]
* Sans (136971330): Usher syndrome type-1G protein [K21878]
* 136987641: Usher syndrome type-1G protein [K21878]
* 136976048: transmembrane channel-like protein 5 [K21988]
* Tmc (136986594): (RefSeq) transmembrane channel-like protein 2-A [K21988]
* 136990684: transmembrane channel-like protein 7 isoform X1 [K21988]
* Cib2 (136979659): calcium and integrin-binding protein 2 [K23837]
* 136975911: LHFPL tetraspan subfamily member 3 protein-like [K23893]
* 136987072: LHFPL tetraspan subfamily member 2a protein-like [K23893]
* 136989091: LHFPL tetraspan subfamily member 6 protein-like [K23893]
* 136989206: LHFPL tetraspan subfamily member 6 protein-like isoform X1 [K23893]
* 136968405: transmembrane inner ear expressed protein-like [K23907]
* 136985695: transmembrane inner ear expressed protein-like [K23907]
